A KEGG organism pathway
Organism: Xanthomonas phaseoli (Prokaryotes > Bacteria > other Gammaproteobacteria > Xanthomonas)
Derived from the reference map by orthology, which does not show that the pathway is active here.

[Reaction sequence 1]
(1) L-Aspartate => 4-Phospho-L-aspartate. ATP + L-Aspartate <=> ADP + 4-Phospho-L-aspartate (R00480, EC 2.7.2.4). Catalysed by bifunctional aspartokinase / homoserine dehydrogenase 1: thrA (XppCFBP6546_19890); bifunctional diaminopimelate decarboxylase / aspartate kinase: XppCFBP6546P_21355 (XppCFBP6546_21355).
(2) 4-Phospho-L-aspartate => L-Aspartate 4-semialdehyde. L-Aspartate 4-semialdehyde + Orthophosphate + NADP+ <=> 4-Phospho-L-aspartate + NADPH + H+ (R02291, EC 1.2.1.11). Catalysed by aspartate-semialdehyde dehydrogenase: XppCFBP6546P_22285 (XppCFBP6546_22285).
(3) L-Aspartate 4-semialdehyde => (2S,4S)-4-Hydroxy-2,3,4,5-tetrahydrodipicolinate. L-Aspartate 4-semialdehyde + Pyruvate <=> (2S,4S)-4-Hydroxy-2,3,4,5-tetrahydrodipicolinate + H2O (R10147, EC 4.3.3.7). Catalysed by 4-hydroxy-tetrahydrodipicolinate synthase: XppCFBP6546P_19090 (XppCFBP6546_19090).
(4) (2S,4S)-4-Hydroxy-2,3,4,5-tetrahydrodipicolinate => 2,3,4,5-Tetrahydrodipicolinate. 2,3,4,5-Tetrahydrodipicolinate + NAD+ + H2O <=> (2S,4S)-4-Hydroxy-2,3,4,5-tetrahydrodipicolinate + NADH + H+ (R04198, EC 1.17.1.8). Catalysed by 4-hydroxy-tetrahydrodipicolinate reductase: XppCFBP6546P_20100 (XppCFBP6546_20100). Alternatively: 2,3,4,5-Tetrahydrodipicolinate + NADP+ + H2O <=> (2S,4S)-4-Hydroxy-2,3,4,5-tetrahydrodipicolinate + NADPH + H+ (R04199, EC 1.17.1.8). Catalysed by 4-hydroxy-tetrahydrodipicolinate reductase: XppCFBP6546P_20100.
(5) 2,3,4,5-Tetrahydrodipicolinate => N-Succinyl-2-L-amino-6-oxoheptanedioate. Succinyl-CoA + 2,3,4,5-Tetrahydrodipicolinate + H2O <=> CoA + N-Succinyl-2-L-amino-6-oxoheptanedioate (R04365, EC 2.3.1.117). Catalysed by 2,3,4,5-tetrahydropyridine-2,6-dicarboxylate N-succinyltransferase: dapD (XppCFBP6546_04250).
(6) N-Succinyl-2-L-amino-6-oxoheptanedioate <=> N-Succinyl-LL-2,6-diaminoheptanedioate. N-Succinyl-LL-2,6-diaminoheptanedioate + 2-Oxoglutarate <=> N-Succinyl-2-L-amino-6-oxoheptanedioate + L-Glutamate (R04475, EC 2.6.1.17). Catalysed by acetylornithine/N-succinyldiaminopimelate aminotransferase: XppCFBP6546P_17055 (XppCFBP6546_17055).
(7) N-Succinyl-LL-2,6-diaminoheptanedioate => LL-2,6-Diaminoheptanedioate. N-Succinyl-LL-2,6-diaminoheptanedioate + H2O <=> Succinate + LL-2,6-Diaminoheptanedioate (R02734, EC 3.5.1.18). Catalysed by succinyl-diaminopimelate desuccinylase: dapE (XppCFBP6546_04240).
(8) LL-2,6-Diaminoheptanedioate <=> meso-2,6-Diaminoheptanedioate (R02735, EC 5.1.1.7). Catalysed by diaminopimelate epimerase: XppCFBP6546P_08460 (XppCFBP6546_08460).
(9) meso-2,6-Diaminoheptanedioate => L-Lysine. meso-2,6-Diaminoheptanedioate <=> L-Lysine + CO2 (R00451, EC 4.1.1.20). Catalysed by diaminopimelate decarboxylase: XppCFBP6546P_18140 (XppCFBP6546_18140); bifunctional diaminopimelate decarboxylase / aspartate kinase: XppCFBP6546P_21355.

[Further reactions]
* 2-Oxoadipate <=> L-2-Aminoadipate. L-2-Aminoadipate + 2-Oxoglutarate <=> 2-Oxoadipate + L-Glutamate (R01939, EC 2.6.1.39). Catalysed by 2-aminoadipate transaminase: XppCFBP6546P_20090 (XppCFBP6546_20090).
* meso-2,6-Diaminoheptanedioate => UDP-N-acetylmuramoyl-L-alanyl-gamma-D-glutamyl-meso-2,6-diaminopimelate. ATP + UDP-N-acetylmuramoyl-L-alanyl-D-glutamate + meso-2,6-Diaminoheptanedioate <=> ADP + Orthophosphate + UDP-N-acetylmuramoyl-L-alanyl-gamma-D-glutamyl-meso-2,6-diaminopimelate (R02788, EC 6.3.2.13). Catalysed by UDP-N-acetylmuramoyl-L-alanyl-D-glutamate--2,6-diaminopimelate ligase: XppCFBP6546P_07560 (XppCFBP6546_07560).
* UDP-N-acetylmuramoyl-L-alanyl-gamma-D-glutamyl-meso-2,6-diaminopimelate => UDP-N-acetylmuramoyl-L-alanyl-D-glutamyl-6-carboxy-L-lysyl-D-alanyl-D-alanine. ATP + UDP-N-acetylmuramoyl-L-alanyl-gamma-D-glutamyl-meso-2,6-diaminopimelate + D-Alanyl-D-alanine <=> ADP + Orthophosphate + UDP-N-acetylmuramoyl-L-alanyl-D-glutamyl-6-carboxy-L-lysyl-D-alanyl-D-alanine (R04617, EC 6.3.2.10). Catalysed by UDP-N-acetylmuramoyl-tripeptide--D-alanyl-D-alanine ligase: murF (XppCFBP6546_07555).
* L-Homoserine <=> L-Aspartate 4-semialdehyde. L-Homoserine + NAD+ <=> L-Aspartate 4-semialdehyde + NADH + H+ (R01773, EC 1.1.1.3). Catalysed by homoserine dehydrogenase: XppCFBP6546P_20590 (XppCFBP6546_20590); bifunctional aspartokinase / homoserine dehydrogenase 1: thrA.
* L-Homoserine <=> L-Aspartate 4-semialdehyde. L-Homoserine + NADP+ <=> L-Aspartate 4-semialdehyde + NADPH + H+ (R01775, EC 1.1.1.3). Catalysed by homoserine dehydrogenase: XppCFBP6546P_20590; bifunctional aspartokinase / homoserine dehydrogenase 1: thrA.

[Compounds on the reference map, across all species]
Acetyl-CoA; 2-Oxoglutarate; L-Lysine; L-Aspartate; L-Homoserine; 2-Oxoadipate; L-Aspartate 4-semialdehyde; N6-(L-1,3-Dicarboxypropyl)-L-lysine; LL-2,6-Diaminoheptanedioate; meso-2,6-Diaminoheptanedioate; L-2-Aminoadipate; (R)-2-Hydroxybutane-1,2,4-tricarboxylate; 4-Phospho-L-aspartate; L-2-Amino-6-oxoheptanedioate; 2,3,4,5-Tetrahydrodipicolinate; (Z)-But-1-ene-1,2,4-tricarboxylate; L-2-Aminoadipate 6-semialdehyde; N6-Acetyl-LL-2,6-diaminoheptanedioate; N-Succinyl-LL-2,6-diaminoheptanedioate; N-Succinyl-2-L-amino-6-oxoheptanedioate; UDP-N-acetylmuramoyl-L-alanyl-gamma-D-glutamyl-meso-2,6-diaminopimelate; UDP-N-acetylmuramoyl-L-alanyl-D-glutamyl-6-carboxy-L-lysyl-D-alanyl-D-alanine; alpha-Aminoadipoyl-S-acyl enzyme; N-Acetyl-L-2-amino-6-oxopimelate; L-2-Aminoadipate adenylate; Homoisocitrate; L-Pyrrolysine; LysW-gamma-L-alpha-aminoadipate; LysW-gamma-L-alpha-aminoadipyl 6-phosphate; LysW-gamma-L-alpha-aminoadipate 6-semialdehyde; LysW-gamma-L-lysine; (2S,4S)-4-Hydroxy-2,3,4,5-tetrahydrodipicolinate; (2R,3R)-3-Methylornithine; (2R,3R)-3-Methylornithinyl-N6-lysine; (2R,3R)-3-Methylglutamyl-5-semialdehyde-N6-lysine

Name of this pathway: Lysine biosynthesis - Xanthomonas phaseoli
KEGG pathway xph00300
Class: Metabolism > Amino acid metabolism

[Modules complete in this genome]
* Lysine biosynthesis, succinyl-DAP pathway, aspartate => lysine (M00016)

[Related pathways]
* Glycolysis / Gluconeogenesis; Citrate cycle (TCA cycle); Alanine, aspartate and glutamate metabolism; Glycine, serine and threonine metabolism; Lysine degradation; Peptidoglycan biosynthesis; Pyruvate metabolism
